Response to heavy metals

Organism: Oryza australiensis
Source: Plant Reactome R-OAU-9618278; GO: response to abiotic stimulus (GO:0009628)

Inferred computationally, by protein orthology, from the curated rice pathway; names of forms and residue numbers follow that pathway's proteins.

Part of: Responses to stimuli: abiotic stimuli and stresses
Contains the pathways:
- Arsenic uptake and detoxification
- Response to Aluminum stress

Participating genes (sub-pathways included) (63): AuLcomp10680_c0_seq1, AuLcomp117543_c0_seq1, AuLcomp117677_c0_seq1, AuLcomp11813_c0_seq1, AuLcomp11813_c0_seq2, AuLcomp11813_c0_seq3, AuLcomp11814_c0_seq1, AuLcomp11814_c0_seq2, AuLcomp146041_c0_seq1, AuLcomp158_c0_seq1, AuLcomp159_c0_seq1, AuLcomp21507_c0_seq2, AuLcomp21515_c0_seq2, AuLcomp238823_c0_seq1, AuLcomp239075_c0_seq1, AuLcomp247727_c0_seq1, AuLcomp247902_c0_seq1, AuLcomp27069_c0_seq1, AuLcomp27078_c0_seq1, AuLcomp28471_c0_seq1, AuLcomp28471_c0_seq2, AuLcomp28471_c0_seq3, AuLcomp28471_c0_seq4, AuLcomp28471_c0_seq5, AuLcomp28471_c0_seq6, AuLcomp28486_c0_seq1, AuLcomp28486_c0_seq2, AuLcomp28486_c0_seq3, AuLcomp28486_c0_seq4, AuLcomp34699_c0_seq1, AuLcomp34699_c0_seq2, AuLcomp355740_c0_seq1, AuLcomp38995_c0_seq1, AuLcomp39010_c0_seq1, AuLcomp40256_c0_seq1, AuLcomp40266_c0_seq1, AuLcomp47215_c0_seq1, AuLcomp6139_c0_seq1, AuLcomp6139_c0_seq2, AuLcomp6140_c0_seq1, AuLcomp6140_c0_seq2, AuLcomp691786_c0_seq1, AuLcomp691_c0_seq1, AuLcomp692_c0_seq1, AuLcomp692_c0_seq2, AuLcomp699775_c0_seq1, AuLcomp737050_c0_seq1, AuLcomp74421_c0_seq1, AuLcomp767_c0_seq1, AuLcomp768_c0_seq1, AuLcomp87009_c0_seq2, AuLcomp873266_c0_seq1, AuLcomp878457_c0_seq1, AuLcomp8791_c0_seq1, AuLcomp8795_c0_seq1, AuLcomp9233_c0_seq1, AuLcomp9235_c0_seq1, AuLcomp9296_c0_seq1, AuLcomp9297_c0_seq1, AuLcomp98977_c0_seq1, AuLcomp98977_c0_seq2, AuLcomp99090_c0_seq1, AuLcomp99090_c0_seq2